Organism: Solanum lycopersicum
Source: MapMan bin assignment (PLAZA 5.0)

Genes assigned to this bin (6):
LOC101257284, LOC101258518, LOC101268147, LOC101245657, LOC101246023, Solyc04g014880.4

MapMan bin: Solute transport > channels > VIC superfamily > voltage-gated potassium cation channel (TPK/KCO)
Identifier: 24.3.2.3
Parent bin: Solute transport > channels > VIC superfamily
